# Quorum sensing - Terrisporobacter glycolicus
KEGG pathway tgc02024
Organism: Terrisporobacter glycolicus (Prokaryotes > Bacteria > Clostridia > Terrisporobacter)
The steps and any description are KEGG's general ones. This genome's genes are matched to them by orthology.
Only part of this genome's gene assignments is listed here.
Class: Cellular Processes > Cellular community - prokaryotes

Quorum sensing (QS) is a regulatory system that allows bacteria to share information about cell density and adjust gene expression accordingly. All QS bacteria produce and release chemical signal molecules called autoinducers (AIs) that increase in concentration as a function of cell density. The most commonly studied AIs belong to one of the following three categories: acylated homoserine lactones, also referred to as AI-1, used by Gram-negative bacteria; peptide signals, used by Gram-positive bacteria; and AI-2, used by both Gram-negative and Gram-positive bacteria. QS can be divided into at least 4 steps: production of AIs by the bacterial cell; release of AIs, either actively or passively, into the surrounding environment; recognition of AIs by specific receptors; and leading to changes in gene regulation once they exceed a threshold concentration. The processes controlled by QS include virulence, competence, conjugation, antibiotic production, motility, sporulation, and biofilm formation.

Interactions and regulation (reference wiring, genes placed by orthology)
Key: -> activation, -| inhibition, => induced expression, =| repressed expression, --- binding, -+- dissociation, ..> indirect effect, -/- lost interaction, ... state change.
L0P85_18115 [luxS] is linked to R-THMF (relation type not given)

Genes
L0P85_16685: zinc dependent phospholipase C family protein [K01114; EC 3.1.4.3]
secA (L0P85_17635): preprotein translocase subunit SecA [K03070; EC 7.4.2.8]
secE (L0P85_18905): preprotein translocase subunit SecE [K03073]
secG (L0P85_01295): preprotein translocase subunit SecG [K03075]
secY (L0P85_19070): preprotein translocase subunit SecY [K03076]
ffh (L0P85_12915): signal recognition particle protein [K03106; EC 3.6.5.4]
ftsY (L0P85_12925): fused signal recognition particle receptor [K03110]
yajC (L0P85_01535): preprotein translocase subunit YajC [K03210]
yajC (L0P85_16550): preprotein translocase subunit YajC [K03210]
hfq (L0P85_09790): host factor-I protein [K03666]
L0P85_18115: S-ribosylhomocysteine lyase [K07173; EC 4.4.1.21]
spo0A (L0P85_13110): two-component system, response regulator, stage 0 sporulation protein A [K07699]
ribD (L0P85_19155): bifunctional diaminohydroxyphosphoribosylaminopyrimidine deaminase/5-amino-6-(5-phosphoribosylamino)uracil reductase RibD [K11752; EC 3.5.4.26, 1.1.1.193]
L0P85_04915: ABC transporter permease [K15582]
L0P85_04920: ABC transporter ATP-binding protein [K15583]
